Organism: Vulpes vulpes. Proteins placed by automatic annotation (unreviewed entries).

Sub-pathway: acetoacetate from (S)-3-hydroxy-3-methylglutaryl-CoA
Step 1 of 1: hydroxymethylglutaryl-CoA lyase (EC 4.1.3.4). Genes: HMGCLL1 (A0A3Q7RNR2), HMGCL (A0A3Q7TEN5)
  (3S)-3-hydroxy-3-methylglutaryl-CoA = acetoacetate + acetyl-CoA [RHEA:24404]

Pathway: (S)-3-hydroxy-3-methylglutaryl-CoA degradation (metabolic intermediate metabolism) in Vulpes vulpes.
